Eci1
Organism: Rattus norvegicus (translated from human by orthology)
Evidence: text mining, prediction, high-throughput screens or automatic expansion of pathway diagrams; not curated as such by hand
Identifier: A0A8I6AJI3

Text-mined or predicted regulation:
- Transcription factors without a cited paper, each regulates transcription of Eci1: A0A8I5ZMQ8, A6KC47, E2f4, Egr1, Esr1, Hnf4a, Mitf, Tfap2c [PAZAR, DoRothEA confidence D]